Energy Metabolism in Desulfocarbo indianensis SCBM
Subsystem of EMBL GEMs Desulfocarbo indianensis SCBM, a genome-scale metabolic model of Desulfocarbo indianensis SCBM. It holds 10 reactions and 16 genes.
The model file names no subsystems; reactions are grouped by the subsystem or pathway that their identifiers have in BiGG, VMH, KEGG or MetaCyc, so a group may be only a fragment of its pathway.

1. Menaquinone:FAD oxidoreductase
   Flavin adenine dinucleotide reduced + Menaquinone 8 → Flavin adenine dinucleotide oxidized + Menaquinol 8  (cytosol)
   Genes: (WP_049675771.1 and WP_049675772.1 and WP_049677062.1) or (WP_049675771.1 and WP_049675772.1 and WP_082204927.1)

2. Quinon:iron(III) oxidoreductase
   2 Fe3+ [extracellular space] + Ubiquinol [cytosol] → 2 Fe2+ [extracellular space] + 2 H+ [extracellular space] + Ubiquinone [cytosol]

3. Flavodoxin : nadp reductase
   2 Flavodoxin reduced + H+ + Nicotinamide adenine dinucleotide - reduced + 2 Nicotinamide adenine dinucleotide phosphate ⇌ 2 Flavodoxin semi oxidized + Nicotinamide adenine dinucleotide + 2 Nicotinamide adenine dinucleotide phosphate - reduced  (cytosol)
   Genes: WP_049673748.1 and WP_082205649.1

4. Ferredoxin : nadp reductase
   H+ + Nicotinamide adenine dinucleotide - reduced + 2 Nicotinamide adenine dinucleotide phosphate + Ferredoxin (reduced form 4:2) → Nicotinamide adenine dinucleotide + 2 Nicotinamide adenine dinucleotide phosphate - reduced + Ferredoxin (oxidized form 4:2)  (cytosol)
   Genes: WP_049673748.1 and WP_082205649.1

5. NAD:FAD oxidoreductase
   Flavin adenine dinucleotide reduced + 2 Nicotinamide adenine dinucleotide + Ferredoxin (reduced form 4:2) ⇌ Flavin adenine dinucleotide oxidized + 2 Nicotinamide adenine dinucleotide - reduced + Ferredoxin (oxidized form 4:2)  (cytosol)
   Genes: WP_049675771.1 and WP_049675772.1

6. Ferredoxin NADH linked hydrogenase
   3 H+ + Nicotinamide adenine dinucleotide - reduced + Ferredoxin (reduced form 4:2) → 2 H2 + Nicotinamide adenine dinucleotide + Ferredoxin (oxidized form 4:2)  (cytosol)
   Genes: WP_049674255.1 and WP_049676108.1 and WP_082205488.1

7. NADH dehydrogenase
   3 H+ [cytosol] + Nicotinamide adenine dinucleotide - reduced [cytosol] + Ubiquinone [cytosol] → Nicotinamide adenine dinucleotide [cytosol] + 2 H+ [extracellular space] + Ubiquinol [cytosol]
   Genes: WP_049674776.1 or WP_049674925.1 or WP_049676108.1 or WP_082205488.1

8. Succinate dehydrogenase cytochrome b
   Flavin adenine dinucleotide reduced + Ubiquinone → Flavin adenine dinucleotide oxidized + Ubiquinol  (cytosol)
   Genes: WP_049673388.1

9. Rubredoxin oxidoreductase
   Nicotinamide adenine dinucleotide - reduced + 2 Rubredoxin oxidized → H+ + Nicotinamide adenine dinucleotide + 2 Rubredoxin reduced  (cytosol)
   Genes: (WP_049673858.1 and WP_049676539.1) or (WP_049676539.1 and WP_082205619.1)

10. Rubredoxin oxygen reductase
   4 H+ + O2 + 4 Rubredoxin reduced → 2 H2O + 4 Rubredoxin oxidized  (cytosol)
   Genes: (WP_049673858.1 and WP_049676850.1) or (WP_049676850.1 and WP_082205619.1)